Organism: Rattus norvegicus (translated from human by orthology)
Evidence: text mining, prediction, high-throughput screens or automatic expansion of pathway diagrams; not curated as such by hand

Text-mined or predicted regulation:
1. Transcription factors without a cited paper, each regulates transcription of [this gene product]: A0A8I5ZMQ8, E2f4, Esr1, Fos, Foxa1, Gata2, Hnf4a, Prdm14, Tfap2c, Tp53 [PAZAR, DoRothEA confidence D]; A0A8I6APA0, Hmbox1, Lef1, Ncoa3 [ReMap, DoRothEA confidence D]; Ets1 [ARACNe-GTEx, PAZAR, DoRothEA confidence D]

Target: Tmod3
Identifier: F7F0R0